Pathway: Biosynthesis of enediyne antibiotics - Paraburkholderia sprentiae
KEGG pathway pspw01059
Organism: Paraburkholderia sprentiae (Prokaryotes > Bacteria > Betaproteobacteria > Paraburkholderia)
Derived from the reference map by orthology, which does not show that the pathway is active here.
Class: Metabolism > Metabolism of terpenoids and polyketides

Enediyne natural products are potent antitumor antibiotics produced by a variety of Actinomycetes. Enediyne has a unique structure consisting of three building blocks: aromatic, sugar and enediyne core. The enediyne core contains two acetylenic groups conjugated to a double bond in a 9- or 10-membered ring, and it is synthesized by an iterative type I polyketide synthase and other tailoring proteins. The 10-membered enediyne such as calicheamicin also contains an allylic trisulfide group, which acts as a trigger for diradical formation. This diagram shows the biosynthesis of C-1027, maduropeptin, neocarzinostatin, kedarcidin and calicheamicin. Some aromatic moieties are synthesized via iterative type I polyketide synthases, and others are derived from chorismate and aromatic amino acids such as tyrosine and azatyrosine. Finally, the aromatic and sugar building blocks are attached to the enediyne core by acyltransferases, condensation enzymes and glucosyltransferases.

Reactions:
- (S)-beta-Tyrosyl-[pcp] => (S)-3-Chloro-beta-tyrosyl-[pcp]. (S)-beta-Tyrosyl-[pcp] + FADH2 + Cl- + Oxygen + H+ <=> (S)-3-Chloro-beta-tyrosyl-[pcp] + FAD + 2 H2O (R11368, EC 1.14.19.-). Catalysed by flavin reductase: BJG93_06360.
- (R)-2-Aza-beta-tyrosyl-[pcp] => (R)-2-Aza-3-chloro-beta-tyrosyl-[pcp]. (R)-2-Aza-beta-tyrosyl-[pcp] + FADH2 + Cl- + Oxygen + H+ <=> (R)-2-Aza-3-chloro-beta-tyrosyl-[pcp] + FAD + 2 H2O (R11393, EC 1.14.19.-). Catalysed by flavin reductase: BJG93_06360.
